Organism: Secale cereale
Source: MapMan bin assignment (PLAZA 5.0)

Genes assigned to this bin (11):
GWHGASIY036649, GWHGASIY001271, GWHGASIY033686, GWHGASIY034290, GWHGASIY014869, GWHGASIY021588, GWHGASIY038514, GWHGASIY011101, GWHGASIY036650, GWHGASIY034393, GWHGASIY001274

MapMan bin: Protein modification > phosphorylation > protein serine/threonine phosphatase superfamily > PPP Fe-Zn-dependent phosphatase families > PP1-class phosphatase
Identifier: 18.4.25.1.1
Parent bin: Protein modification > phosphorylation > protein serine/threonine phosphatase superfamily > PPP Fe-Zn-dependent phosphatase families
